# Lipid metabolism > phytosterol biosynthesis > phytosterol esterification > phospholipid:sterol acyltransferase

Organism: Dioscorea dumetorum
Source: MapMan bin assignment (PLAZA 5.0)

Genes assigned to this bin (1):
- DDU689G0143

Identifier: 5.5.4.1
Parent bin: Lipid metabolism > phytosterol biosynthesis > phytosterol esterification
